Lipid IV(A) biosynthesis in Bradyrhizobium cytisi

Class: Glycolipid biosynthesis. Proteins placed by automatic annotation (unreviewed entries).

Sub-pathway: lipid IV(A) from (3R)-3-hydroxytetradecanoyl-[acyl-carrier-protein] and UDP-N-acetyl-alpha-D-glucosamine
Step 2 of 6: UDP-3-O-acyl-N-acetylglucosamine deacetylase (EC 3.5.1.108). Genes: lpxC (FXB38_27670, A0A5S4WGB1)
  a UDP-3-O-[(3R)-3-hydroxyacyl]-N-acetyl-alpha-D-glucosamine + H2O = a UDP-3-O-[(3R)-3-hydroxyacyl]-alpha-D-glucosamine + acetate [RHEA:67816]
Step 6 of 6: tetraacyldisaccharide 4'-kinase (EC 2.7.1.130). Genes: lpxK (FXB38_32720, A0A5S4W2N8)
  a lipid A disaccharide + ATP = a lipid IVA + ADP + H(+) [RHEA:67840]
